Solute transport > channels > MCU calcium uniporter complex > regulator component MICU
Daucus carota, MapMan bin assignment (PLAZA 5.0)

Identifier: 24.3.15.2
Parent bin: Solute transport > channels > MCU calcium uniporter complex

Genes assigned to this bin (2):
- DCAR_003108
- DCAR_009346
